Pathway: Arginine and proline metabolism - Mumia qirimensis
KEGG pathway mqr00330
Organism: Mumia qirimensis (Prokaryotes > Bacteria > Actinomycetota > Mumia)
The steps and any description are KEGG's general ones. This genome's genes are matched to them by orthology.
Only part of this genome's gene assignments is listed here.
Class: Metabolism > Amino acid metabolism

## Proline biosynthesis, glutamate => proline (module M00015, complete in this genome)
1) L-Glutamate => L-Glutamyl 5-phosphate. ATP + L-Glutamate <=> ADP + L-Glutamyl 5-phosphate (R00239, EC 2.7.2.11). Catalysed by glutamate 5-kinase: proB (AB3M34_07705).
2) L-Glutamyl 5-phosphate => L-Glutamate 5-semialdehyde. Reaction R03313.
3) L-Glutamate 5-semialdehyde <=> (S)-1-Pyrroline-5-carboxylate. L-Glutamate 5-semialdehyde <=> (S)-1-Pyrroline-5-carboxylate + H2O (R03314). Non-enzymatic.
4) (S)-1-Pyrroline-5-carboxylate <=> L-Proline. L-Proline + NADP+ <=> (S)-1-Pyrroline-5-carboxylate + NADPH + H+ (R01251, EC 1.5.1.2). Catalysed by pyrroline-5-carboxylate reductase: proC (AB3M34_19415).

## Polyamine biosynthesis, arginine => ornithine => putrescine (module M00134, partly present)
1) L-Arginine => L-Ornithine. L-Arginine + H2O <=> L-Ornithine + Urea (R00551, EC 3.5.3.1). Catalysed by arginase: AB3M34_00920. Alternatively: L-Arginine + 2 H2O <=> L-Ornithine + CO2 + 2 Ammonia (R13308, EC 3.5.3.27). Catalysed by arginine dihydrolase: ddaH (AB3M34_04195).
2) L-Ornithine => Putrescine. Reaction R00670.

## Further reactions
  L-Arginine => Agmatine. L-Arginine <=> Agmatine + CO2 (R00566, EC 4.1.1.19). Catalysed by arginine decarboxylase: AB3M34_02715.
  N4-Acetylaminobutanal => 4-Acetamidobutanoate. N4-Acetylaminobutanal + NAD+ + H2O <=> 4-Acetamidobutanoate + NADH + H+ (R05050, EC 1.2.1.3). Catalysed by aldehyde dehydrogenase (NAD+): AB3M34_17885.
  (S)-1-Pyrroline-5-carboxylate <=> L-Proline. L-Proline + NAD+ <=> (S)-1-Pyrroline-5-carboxylate + NADH + H+ (R01248, EC 1.5.1.2). Catalysed by pyrroline-5-carboxylate reductase: proC.
  4-Guanidinobutanamide => 4-Guanidinobutanoate. 4-Guanidinobutanamide + H2O <=> 4-Guanidinobutanoate + Ammonia (R03180, EC 3.5.1.4). Catalysed by amidase: AB3M34_09850.
  4-Aminobutyraldehyde => 4-Aminobutanoate. 4-Aminobutyraldehyde + NADP+ + H2O <=> 4-Aminobutanoate + NADPH + H+ (R01986, EC 1.2.1.3). Catalysed by aldehyde dehydrogenase (NAD+): AB3M34_17885.
  4-Aminobutyraldehyde => 4-Aminobutanoate. 4-Aminobutyraldehyde + NAD+ + H2O <=> 4-Aminobutanoate + NADH + H+ (R02549, EC 1.2.1.3). Catalysed by aldehyde dehydrogenase (NAD+): AB3M34_17885.
  N-Methylhydantoin <=> N-Carbamoylsarcosine. ATP + N-Methylhydantoin + 2 H2O <=> ADP + Orthophosphate + N-Carbamoylsarcosine (R03187, EC 3.5.2.14). Catalysed by N-methylhydantoinase B: AB3M34_03970, AB3M34_04215.
  L-1-Pyrroline-3-hydroxy-5-carboxylate => Hydroxyproline. Hydroxyproline + NAD+ <=> L-1-Pyrroline-3-hydroxy-5-carboxylate + NADH + H+ (R03291, EC 1.5.1.2). Catalysed by pyrroline-5-carboxylate reductase: proC.
  L-1-Pyrroline-3-hydroxy-5-carboxylate => Hydroxyproline. Hydroxyproline + NADP+ <=> L-1-Pyrroline-3-hydroxy-5-carboxylate + NADPH + H+ (R03293, EC 1.5.1.2). Catalysed by pyrroline-5-carboxylate reductase: proC.
  L-erythro-4-Hydroxyglutamate => (4R)-4-Hydroxy-2-oxoglutarate. L-erythro-4-Hydroxyglutamate + 2-Oxoglutarate <=> (4R)-4-Hydroxy-2-oxoglutarate + L-Glutamate (R05052, EC 2.6.1.1). Catalysed by aspartate aminotransferase: AB3M34_15495.

## Modules complete in this genome
  Proline biosynthesis, glutamate => proline (M00015)
